MapMan bin: Vesicle trafficking > ER export trafficking > vesicle tethering > TRAPP-I tethering complex > component TRAPPC6/TRS33
Species: Cardamine hirsuta
Database: MapMan bin assignment (PLAZA 5.0)
Identifier: 22.1.3.1.6
Parent bin: Vesicle trafficking > ER export trafficking > vesicle tethering > TRAPP-I tethering complex

Genes assigned to this bin (1):
- CARHR079310
